A KEGG organism pathway
Organism: Candidatus Nitrosopumilus sediminis (Prokaryotes > Archaea > Nitrososphaerota > Nitrosopumilus)
Genes are placed on KEGG's reference pathway by orthology. The organism may not use every step.

Reactions:
* 3-Chloro-2-methyldienelactone => 3-Chloro-2-methylmaleylacetate. 3-Chloro-2-methyldienelactone + H2O <=> 3-Chloro-2-methylmaleylacetate (R09220, EC 3.1.1.45). Catalysed by carboxymethylenebutenolidase: NSED_02970.
* 2-Chloro-5-methyl-cis-dienelactone => 2-Chloro-5-methylmaleylacetate. 2-Chloro-5-methyl-cis-dienelactone + H2O <=> 2-Chloro-5-methylmaleylacetate (R09222, EC 3.1.1.45). Catalysed by carboxymethylenebutenolidase: NSED_02970.

Name of this pathway: Toluene degradation - Candidatus Nitrosopumilus sediminis
KEGG pathway nir00623
Class: Metabolism > Xenobiotics biodegradation and metabolism
